A KEGG organism pathway
Organism: Sulfurimonas autotrophica (Prokaryotes > Bacteria > Campylobacterota > Sulfurimonas)
Projected from a reference pathway through KEGG orthologs, so not all of it need apply to this organism.

Genes:
  Saut_0942: D-alanine/D-alanine ligase [K01921; EC 6.3.2.4]
  Saut_0345: Alanine racemase [K01775; EC 5.1.1.1]
  Saut_0944: Mur ligase middle domain protein [K01929; EC 6.3.2.10]
  Saut_0564: Phospho-N-acetylmuramoyl-pentapeptide-transferase [K01000; EC 2.7.8.13]
  Saut_0391: UDP-N-acetylglucosamine--N-acetylmuramyl-(pentapeptide) pyrophosphoryl-undecaprenol N-acetylglucosamine transferase [K02563; EC 2.4.1.227]

The pathway described above: Vancomycin resistance - Sulfurimonas autotrophica
KEGG pathway sua01502
Class: Human Diseases > Drug resistance: antimicrobial

Vancomycin (VCM) is a glycopeptide antibiotic agent that inhibits the synthesis of peptidolgycan in the production of bacterial cell walls. It is active in most Gram-positive bacteria and acts by binding to the D-Ala-D-Ala C-terminus of pentapeptide, thus blocking the addition of subunits to the peptidoglycan backbone. The resistance to VCM was first described among enterococci in the late 1980s in Europe. Subsequently, vancomycin-resistant enteococci (VRE) have been observed in many countries. The genes encoding resistance are carried on plasmids that can tranfer themselves from cell to cell and on tranponsons that can jump from plamids to the chromosome. Up to now, at least six resistance operon types are characterized, namely VanA, VanB, VanC, VanD, VanE and VanG. The VanA and VanB operons are detected on plasmids or in the chromosome, whereas the rest are found in the chromosome. In addition, Streptomyces, which is non-pathogenic, non-glycopeptide-producing actinomycete, also shows high-level resistance to VCM. In Streptomyces, novel genes (vanK and vanJ) are characterized with no counterparts found in the resistance clusters of pathogenic bacteria. The expression of vancomycin resistance pathway is induced by the VanS-VanR two component system, and D-Ala-D-Lac or D-Ala-D-Ser dipsipeptides are formed in place of D-Ala-D-Ala dipeptide. Thus, VCM cannot bind to pentadepsipeptide[D-Lac] or pentadepsipeptide[D-Ser]. The D-Ala-D-Lac variation shows high levels of resistance to VCM, especially in VanA type, wheras the D-Ala-D-Ser variation shows low levels of resistance. The modified pepidoglycan can interact with cross-linking enzymes (PBPs), thus cell wall is successfully formed.
